Polypeptide chain elongation in Streptomyces coelicoflavus

Class: Protein biosynthesis. Proteins placed by automatic annotation (unreviewed entries).

Other members. Genes: efp (G3I46_29670, A0A6N9USD3)
